PlantSEED subsystem: Photorespiration (oxidative C2 cycle)

Organism: Selaginella moellendorffii. PlantSEED functional roles with their genes and reactions; genes were assigned by protein similarity to curated Arabidopsis enzymes.

Ribulose bisphosphate carboxylase large chain (EC 4.1.1.39)
  genes: 137874
  O2 + D-Ribulose 1,5-bisphosphate => 2 H+ + 3-Phosphoglycerate + 2-Phosphoglycolate
  H2O + CO2 + D-Ribulose 1,5-bisphosphate <=> 2 H+ + 2 3-Phosphoglycerate
Ribulose bisphosphate carboxylase small chain (EC 4.1.1.39)
  genes: 17395, 147927
  O2 + D-Ribulose 1,5-bisphosphate => 2 H+ + 3-Phosphoglycerate + 2-Phosphoglycolate
  H2O + CO2 + D-Ribulose 1,5-bisphosphate <=> 2 H+ + 2 3-Phosphoglycerate
D-glycerate 3-kinase (EC 2.7.1.31), plant type
  genes: 97903
  ATP + Glycerate <=> ADP + H+ + 3-Phosphoglycerate
Glutamate-glyoxylate aminotransferase (EC 2.6.1.4)
  genes: 145611
  2-Oxoglutarate + Glycine <=> L-Glutamate + Glyoxalate
L-alanine:glyoxylate aminotransferase (EC 2.6.1.44)
  genes: 145611, 143081, 228964, 267279
  2-Oxoglutarate + Glycine <=> L-Glutamate + Glyoxalate
  L-Alanine + Glyoxalate <=> Pyruvate + Glycine
Glycolate oxidase (EC 1.1.3.15)
  genes: 402239, 266585
  O2 + Glycolate => H2O2 + Glyoxalate
Serine--glyoxylate aminotransferase (EC 2.6.1.45)
  genes: 228964, 267279
  Glyoxalate + L-Serine <=> Glycine + Hydroxypyruvate
NADH-dependent hydroxypyruvate reductase (EC 1.1.1.29)
  genes: 271148, 271022
  NAD + Glycerate <=> NADH + H+ + Hydroxypyruvate
5,10-methenyltetrahydrofolate to 5-formyltetrahydrofolate hydrolase
  genes: 270566, 90314, 166496, 232016
  H2O + 5-10-Methenyltetrahydrofolate <=> H+ + 5-Formyltetrahydrofolate
Phosphoglycolate phosphatase (EC 3.1.3.18)
  genes: 417198
  H2O + 2-Phosphoglycolate => Phosphate + Glycolate
Serine hydroxymethyltransferase (EC 2.1.2.1)
  genes: 270566, 90314, 166496, 232016
  H2O + Glycine + 5-10-Methylenetetrahydrofolate <=> L-Serine + Tetrahydrofolate
Aminomethyltransferase (glycine cleavage system T protein) (EC 2.1.2.10)
  genes: 272095
  NAD + Glycine + Tetrahydrofolate <=> NADH + CO2 + NH3 + 5-10-Methylenetetrahydrofolate
Dihydrolipoamide dehydrogenase of glycine cleavage system, L protein (EC 1.8.1.4)
  genes: 445122
  NAD + Glycine + Tetrahydrofolate <=> NADH + CO2 + NH3 + 5-10-Methylenetetrahydrofolate
Glycine cleavage system H protein
  genes: 113331
  NAD + Glycine + Tetrahydrofolate <=> NADH + CO2 + NH3 + 5-10-Methylenetetrahydrofolate
Glycine dehydrogenase [decarboxylating] (glycine cleavage system P protein) (EC 1.4.4.2)
  genes: 153563
  NAD + Glycine + Tetrahydrofolate <=> NADH + CO2 + NH3 + 5-10-Methylenetetrahydrofolate

Class: Central Carbon

MetaCyc pathways covered: photorespiration